One subsystem of Gut microbiome atlas model msp_0588, a genome-scale metabolic model of unclassified Ruminococcaceae (metagenomic species pangenome msp_0588): 9 reactions.
The model file names no subsystems; reactions are grouped by the subsystem or pathway that their identifiers have in BiGG, VMH, KEGG or MetaCyc, so a group may be only a fragment of its pathway.

1. butyraldehyde:NAD+ oxidoreductase (CoA-acetylating), EC 1.2.1.10, 1.2.1.57
   NAD + CoA + Butanal → NADH + H+ + Butyryl-CoA  (cytosol)

2. Butanoyl-CoA:orthophosphate butanoyltransferase, EC 2.3.1.19
   Phosphate + H+ + Butyryl-CoA ⇌ CoA + Butanoylphosphate  (cytosol)

3. 4-Hydroxybutanoate:NAD+ oxidoreductase, EC 1.1.1.61
   NADH + H+ + 4-Oxobutanoate → NAD + 4-Hydroxybutanoate  (cytosol)

4. acetyl-CoA: 4-hydroxybutanoate CoA transferase, EC 2.8.3.-
   Acetyl-CoA + 4-Hydroxybutanoate ⇌ Acetate + 4-Hydroxybutyryl-CoA  (cytosol)

5. 4-hydroxybutyryl-CoA dehydratase, EC 4.2.1.120
   4-Hydroxybutyryl-CoA ⇌ H2O + 3-Butenoyl-CoA  (cytosol)

6. Vinylacetyl-CoA delta3-delta2-isomerase, EC 5.3.3.3
   3-Butenoyl-CoA ⇌ Crotonyl-CoA  (cytosol)

7. Acetoin:NAD+ oxidoreductase, EC 1.1.1.5, 1.1.1.4
   NADH + H+ + DTYL → NAD + ACTN  (cytosol)

8. rxn02527, EC 1.1.1.-
   NADH + H+ + Butanal → NAD + n-Butanol  (cytosol)

9. rxn02528, EC 1.1.1.-
   NADPH + H+ + Butanal ⇌ NADP + n-Butanol  (cytosol)

Subsystem: Butanoate metabolism